One subsystem of AGORA2 Paeniclostridium sordellii JGS6961, a genome-scale metabolic model of Paeniclostridium sordellii JGS6961, version 2.01: 17 reactions and 3 genes.
Reactions are grouped by the subsystem they have in other AGORA2 strains.

1. acyl-CoA dehydrogenase (Isobutiryl-CoA), EC 1.3.8.1
   2 isobutyryl-CoA(4-) + O2 → 2 2-Methylprop-2-enoyl-CoA + 2 H2O  (cytoplasm)
   Genes: Paeniclostridium_sordellii_JGS6961__.RAST.CDS.2982

2. dihydroxy-acid dehydratase (2,3-dihydroxy-3-methylbutanoate), EC 4.2.1.9
   (R)-2,3-Dihydroxy-3-methylbutanoate → 3-methyl-2-oxobutanoate + H2O  (cytoplasm)
   Genes: Paeniclostridium_sordellii_JGS6961__.RAST.CDS.1574

3. Valine Transaminase, EC 2.6.1.42, 2.6.1.6
   2-Oxoglutarate + L-valine ⇌ 3-methyl-2-oxobutanoate + L-glutamate  (cytoplasm)
   Genes: Paeniclostridium_sordellii_JGS6961__.RAST.CDS.2017

4. Isoleucine Transaminase, EC 2.6.1.42
   2-Oxoglutarate + L-isoleucine ⇌ 3-methyl-2-oxopentanoate + L-glutamate  (cytoplasm)
   Genes: Paeniclostridium_sordellii_JGS6961__.RAST.CDS.2017

5. 2-oxoisovalerate dehydrogenase (acylating; 3-methyl-2-oxopentanoate), EC 1.2.1.25
   3-methyl-2-oxopentanoate + CoA + NAD+ → 2-methylbutanoyl-CoA(4-) + CO2 + NADH  (cytoplasm)

6. (S)-2-methylbutanoyl-coa[c]:acceptor 2,3-oxidoreductase, EC 1.3.8.1, 1.3.8.7, 1.3.99.12
   2-methylbutanoyl-CoA(4-) + FAD ⇌ 2-methylcrotonoyl-CoA(4-) + FADH2  (cytoplasm)

7. (S)-2-methylbutanoyl-CoA:oxygen 2,3-oxidoreductase, EC 1.3.8.1
   2 2-methylbutanoyl-CoA(4-) + O2 → 2 2-methylcrotonoyl-CoA(4-) + 2 H2O  (cytoplasm)
   Genes: Paeniclostridium_sordellii_JGS6961__.RAST.CDS.2982

8. Leucine Transaminase, EC 2.6.1.42, 2.6.1.6, 2.6.1.67
   2-Oxoglutarate + L-leucine ⇌ 4-methyl-2-oxopentanoate + L-glutamate  (cytoplasm)
   Genes: Paeniclostridium_sordellii_JGS6961__.RAST.CDS.2017

9. 2-oxoisovalerate dehydrogenase (acylating; 4-methyl-2-oxopentaoate), EC 1.2.1.25
   4-methyl-2-oxopentanoate + CoA + NAD+ ⇌ CO2 + Isovaleryl-CoA + NADH  (cytoplasm)

10. 3-Methylbutanoyl-CoA:(acceptor) 2,3-oxidoreductase, EC 1.3.8.4
   FAD + Isovaleryl-CoA ⇌ 3-methylbut-2-enoyl-CoA(4-) + FADH2  (cytoplasm)

11. Methylcrotonyl-CoA carboxylase, EC 6.4.1.4
   3-methylbut-2-enoyl-CoA(4-) + ATP + Bicarbonate ⇌ trans-3-methylglutaconyl-CoA(5-) + ADP + H+ + phosphate  (cytoplasm)

12. (S)-3-Hydroxy-3-methylglutaryl-CoA hydro-lyase, EC 4.2.1.18
   Hydroxymethylglutaryl-CoA ⇌ trans-3-methylglutaconyl-CoA(5-) + H2O  (cytoplasm)

13. Dihydroxy-acid dehydratase (2,3-dihydroxy-3-methylpentanoate), EC 4.2.1.9
   (R)-2,3-Dihydroxy-3-methylpentanoate → 3-methyl-2-oxopentanoate + H2O  (cytoplasm)
   Genes: Paeniclostridium_sordellii_JGS6961__.RAST.CDS.1574

14. Leucine oxidation by gut bacteria
   2 H2O + 3 L-leucine → CO2 + 2 Isocaproate + Isovalerate, 3-Methylbutanoate + 3 Ammonium  (cytoplasm)

15. 2-Methylacetyl-CoA thiolase, EC 2.3.1.16
   2-methylacetoacetyl-CoA(4-) + CoA → Acetyl-CoA + Propanoyl-CoA  (cytoplasm)

16. 3-oxoacid CoA-transferase (Succinyl-CoA: acetoacetate), EC 2.8.3.5
   Acetoacetate + Succinyl-CoA ⇌ Acetoacetyl-CoA + Succinate  (cytoplasm)

17. Valine oxidation by gut bacteria
   4 H2O + 5 L-valine → CO2 + H+ + 6 Isobutyrate, 2-Methylpropanoate + 5 Ammonium  (cytoplasm)

Subsystem: Valine, leucine, and isoleucine metabolism